Organism: Paucilactobacillus wasatchensis. Proteins placed by automatic annotation (unreviewed entries).

Other members. Genes: lspA (WDC_0362, A0A0D0Y6X9)

Pathway: lipoprotein biosynthesis (signal peptide cleavage) (protein modification) in Paucilactobacillus wasatchensis.
